Glutathione metabolism in Aeromicrobium yanjiei

Class: Sulfur metabolism. Proteins placed by automatic annotation (unreviewed entries).

Member: glutathione gamma-glutamate hydrolase (EC 3.4.19.13); gamma-glutamyltransferase (EC 2.3.2.2). Genes: ggt (GEV26_13210, A0A5Q2MPY6)
  an S-substituted glutathione + H2O = an S-substituted L-cysteinylglycine + L-glutamate [RHEA:59468]
  glutathione + H2O = L-cysteinylglycine + L-glutamate [RHEA:28807]
  an N-terminal (5-L-glutamyl)-[peptide] + an alpha-amino acid = 5-L-glutamyl amino acid + an N-terminal L-alpha-aminoacyl-[peptide] [RHEA:23904]
